Ubiquinone biosynthesis in Pirellula staleyi DSM 6068

Genome GCF_000025185.1 (Planctomycetota); 5 of 9 orthologous groups present.

- UbiA, 4-hydroxybenzoate polyprenyltransferase (COG0382; EC 2.5.1.39): PSTA_RS06720 (WP_012910313.1, 304 aa), PSTA_RS19100 (WP_012912791.1, 331 aa)
- UbiD, 3-polyprenyl-4-hydroxybenzoate decarboxylase catalytic subunit (COG0043; EC 4.1.1.98): PSTA_RS05195 (WP_012909998.1, 607 aa)
- UbiX, 3-polyprenyl-4-hydroxybenzoate decarboxylase partner subunit (COG0163; EC 2.5.1.129): PSTA_RS08765 (WP_012910726.1, 232 aa)
- AarF, Probable protein kinase of UbiI (COG0661): PSTA_RS16300 (WP_012912235.1, 511 aa), PSTA_RS16610 (WP_012912294.1, 562 aa)
- UbiG, 2-polyprenyl-6-hydroxyphenol methylase (COG2227; EC 2.1.1.222): PSTA_RS06660 (WP_012910302.1, 245 aa), PSTA_RS07450 (WP_123784693.1, 293 aa), PSTA_RS23755 (WP_012909732.1, 249 aa), PSTA_RS24725 (WP_012912739.1, 772 aa)
Not found in this genome: UbiC (COG3161), UbiH (COG0654), COQ7 (COG2941), COQ4 (COG5031)
